Organism: Pyrenophora teres f. teres 0-1. Proteins placed by automatic annotation (unreviewed entries).

Other members. Genes: PTT_15625 (E3S0M2)

Pathway: ergosterol biosynthesis (steroid metabolism) in Pyrenophora teres f. teres 0-1.
